Carbapenem biosynthesis - Kwoniella dejecticola
KEGG pathway kdj00332
Organism: Kwoniella dejecticola (Eukaryotes > Fungi > Basidiomycetes > Tremellomycetes)
The steps and any description are KEGG's general ones. This genome's genes are matched to them by orthology.
Class: Metabolism > Biosynthesis of other secondary metabolites

## Reactions
L-Glutamate => L-Glutamyl 5-phosphate. ATP + L-Glutamate <=> ADP + L-Glutamyl 5-phosphate (R00239, EC 2.7.2.11). Catalysed by glutamate 5-kinase: I303_100913 (28964616).
L-Glutamyl 5-phosphate => L-Glutamate 5-semialdehyde. L-Glutamate 5-semialdehyde + Orthophosphate + NADP+ <=> L-Glutamyl 5-phosphate + NADPH + H+ (R03313, EC 1.2.1.41). Catalysed by glutamate-5-semialdehyde dehydrogenase: I303_101989 (28965573).
